Organism: Oryza punctata
Source: OpunctataCyc enzyme list, placed on PMN pathways by enzyme name (computationally predicted pathway/genome database)

Reaction steps:
1. L-aspartate + ATP => L-aspartyl-4-phosphate + ADP (EC 2.7.2.4)
   enzyme: aspartate kinase, encoded by OPUNC08G10590, OPUNC09G03750, OPUNC01G41610, OPUNC03G38150, OPUNC07G09960
2. L-aspartyl-4-phosphate + NADPH + H+ <=> L-aspartate 4-semialdehyde + phosphate + NADP+ (EC 1.2.1.11)
   enzyme: aspartate-semialdehyde dehydrogenase, encoded by OPUNC03G32010
3. L-aspartate 4-semialdehyde + NAD(P)H + H+ => L-homoserine + NAD(P)+ (EC 1.1.1.3)
   enzyme: homoserine dehydrogenase, encoded by OPUNC08G10590, OPUNC09G03750, OPUNC11G01470, OPUNC12G01520

Genes (8): OPUNC08G10590, OPUNC09G03750, OPUNC01G41610, OPUNC03G38150, OPUNC07G09960, OPUNC03G32010, OPUNC11G01470, OPUNC12G01520

The pathway described above is: L-homoserine biosynthesis

Identifier: HOMOSERSYN-PWY
Pathway class: Other Amino Acid Biosynthesis
Part of: superpathway of L-threonine biosynthesis; superpathway of L-isoleucine biosynthesis I; superpathway of L-lysine, L-threonine and L-methionine biosynthesis II
Linked pathways: L-homoserine -> L-methionine biosynthesis I -> L-threonine biosynthesis; L-homoserine -> L-threonine biosynthesis -> L-methionine biosynthesis I; L-aspartate -> L-aspartate biosynthesis
Evidence in the reference record: experimental

Summary (from the reference record of this pathway):
General Background: The amino-acid L-aspartate is central to the synthesis of several other amino-acids (see superpathway of lysine, threonine and methionine biosynthesis II), amongst those are L-threonine and L-methionine. Both of these compounds are synthesized from L-homoserine via O-phospho-L-homoserine. The pathway presented here shows the conversion of L-aspartate into O-phospho-L-homoserine. Although this pathway is composed of three catalytic steps, in bacteria and plant, the first (EC 2.7.2.4) and third (EC 1.1.1.3) of these steps are catalyzed by a multifunctional enzyme [PMID 16216875].
